# N-Glycan biosynthesis - Choristoneura fumiferana (eastern spruce budworm)
KEGG pathway cfum00510
Organism: Choristoneura fumiferana (eastern spruce budworm) (Eukaryotes > Animals > Insects > Lepidoptera)
Genes are placed on KEGG's reference pathway by orthology. The organism may not use every step.
Only part of this genome's gene assignments is listed here.
Class: Metabolism > Glycan biosynthesis and metabolism

N-glycans or asparagine-linked glycans are major constituents of glycoproteins in eukaryotes. N-glycans are covalently attached to asparagine with the consensus sequence of Asn-X-Ser/Thr by an N-glycosidic bond, GlcNAc b1- Asn. Biosynthesis of N-glycans begins on the cytoplasmic face of the ER membrane with the transferase reaction of UDP-GlcNAc and the lipid-like precursor P-Dol (dolichol phosphate) to generate GlcNAc a1- PP-Dol. After sequential addition of monosaccharides by ALG glycosyltransferases, the N-glycan precursor is attached by the OST (oligosaccharyltransferase) complex to the polypeptide chain that is being synthesized and translocated through the ER membrane. The protein-bound N-glycan precursor is subsequently trimmed, extended, and modified in the ER and Golgi by a complex series of reactions catalyzed by membrane-bound glycosidases and glycosyltransferases. N-glycans thus synthesized are classified into three types: high-mannose type, complex type, and hybrid type. Defects in N-glycan biosynthesis lead to a variety of human diseases known as congenital disorders of glycosylation.

## N-glycan precursor biosynthesis (module M00055, complete in this genome)
1. Dolichyl phosphate => N-Acetyl-D-glucosaminyldiphosphodolichol. UDP-N-acetyl-alpha-D-glucosamine + Dolichyl phosphate <=> UMP + N-Acetyl-D-glucosaminyldiphosphodolichol (R05969, EC 2.7.8.15). Catalysed by UDP-N-acetylglucosamine--dolichyl-phosphate N-acetylglucosaminephosphotransferase: Alg7 (141431916).
2. N-Acetyl-D-glucosaminyldiphosphodolichol => N,N'-Chitobiosyldiphosphodolichol. UDP-N-acetyl-D-glucosamine + N-Acetyl-D-glucosaminyldiphosphodolichol <=> UDP + N,N'-Chitobiosyldiphosphodolichol (R05970, EC 2.4.1.141). Catalysed by beta-1,4-N-acetylglucosaminyltransferase: Alg13 (141436341); beta-1,4-N-acetylglucosaminyltransferase: Alg14 (141429093).
3. N,N'-Chitobiosyldiphosphodolichol => (GlcNAc)2 (Man)1 (PP-Dol)1. GDP-D-mannose + N,N'-Chitobiosyldiphosphodolichol <=> GDP + G00003 (R05972, EC 2.4.1.142). Catalysed by beta-1,4-mannosyltransferase: Alg1 (141430085).
4. (GlcNAc)2 (Man)1 (PP-Dol)1 => (GlcNAc)2 (Man)2 (PP-Dol)1. GDP-D-mannose + G00003 <=> GDP + G00004 (R05973, EC 2.4.1.132). Catalysed by alpha-1,3/alpha-1,6-mannosyltransferase: Alg2 (141439326).
5. (GlcNAc)2 (Man)2 (PP-Dol)1 => (GlcNAc)2 (Man)3 (PP-Dol)1. GDP-D-mannose + G00004 <=> GDP + G00005 (R06238, EC 2.4.1.257). Catalysed by alpha-1,3/alpha-1,6-mannosyltransferase: Alg2.
6. (GlcNAc)2 (Man)3 (PP-Dol)1 => (GlcNAc)2 (Man)4 (PP-Dol)1. G00005 + GDP-D-mannose <=> G10526 + GDP (R06127, EC 2.4.1.131). Catalysed by alpha-1,2-mannosyltransferase: Alg11 (141435545).
7. (GlcNAc)2 (Man)4 (PP-Dol)1 => (GlcNAc)2 (Man)5 (PP-Dol)1. G10526 + GDP-D-mannose <=> G00006 + GDP (R06128, EC 2.4.1.131). Catalysed by alpha-1,2-mannosyltransferase: Alg11.
8. (GlcNAc)2 (Man)5 (PP-Dol)1 => (GlcNAc)2 (Man)6 (PP-Dol)1. Dolichyl phosphate D-mannose + G00006 <=> Dolichyl phosphate + G10595 (R06258, EC 2.4.1.258). Catalysed by alpha-1,3-mannosyltransferase: Alg3 (141429230).
9. (GlcNAc)2 (Man)6 (PP-Dol)1 => (GlcNAc)2 (Man)7 (PP-Dol)1. Dolichyl phosphate D-mannose + G10595 <=> Dolichyl phosphate + G10596 (R06259, EC 2.4.1.259). Catalysed by alpha-1,2-mannosyltransferase: Alg9 (141431383).
10. (GlcNAc)2 (Man)7 (PP-Dol)1 => (GlcNAc)2 (Man)8 (PP-Dol)1. Dolichyl phosphate D-mannose + G10596 <=> Dolichyl phosphate + G10597 (R06260, EC 2.4.1.260). Catalysed by alpha-1,6-mannosyltransferase: Alg12 (141432754), 141432998.
11. (GlcNAc)2 (Man)8 (PP-Dol)1 => (GlcNAc)2 (Man)9 (PP-Dol)1. Dolichyl phosphate D-mannose + G10597 <=> Dolichyl phosphate + G00007 (R06261, EC 2.4.1.261). Catalysed by alpha-1,2-mannosyltransferase: Alg9.
12. From the substrate of step 1: Dolichyl phosphate => Dolichyl beta-D-glucosyl phosphate. Reaction R01005.
13. Dolichyl beta-D-glucosyl phosphate + (GlcNAc)2 (Man)9 (PP-Dol)1 => (Glc)1 (GlcNAc)2 (Man)9 (PP-Dol)1. Dolichyl D-glucosyl phosphate + G00007 <=> Dolichyl phosphate + G10598 (R06262, EC 2.4.1.267). Catalysed by alpha-1,3-glucosyltransferase: gny (141430947).
14. (Glc)1 (GlcNAc)2 (Man)9 (PP-Dol)1 => (Glc)2 (GlcNAc)2 (Man)9 (PP-Dol)1. Dolichyl D-glucosyl phosphate + G10598 <=> Dolichyl phosphate + G10599 (R06263, EC 2.4.1.265). Catalysed by alpha-1,3-glucosyltransferase: xit (141443205).
15. (Glc)2 (GlcNAc)2 (Man)9 (PP-Dol)1 => (Glc)3 (GlcNAc)2 (Man)9 (PP-Dol)1. Reaction R06264.

## N-glycan precursor trimming (module M00073, partly present)
1. (Glc)3 (GlcNAc)2 (Man)9 (Asn)1 => (Glc)2 (GlcNAc)2 (Man)9 (Asn)1. H2O + G00009 <=> beta-D-Glucose + G00171 (R05979, EC 3.2.1.106). Catalysed by mannosyl-oligosaccharide glucosidase: GCS1 (141442718).
2. (Glc)2 (GlcNAc)2 (Man)9 (Asn)1 => (Glc)1 (GlcNAc)2 (Man)9 (Asn)1. H2O + G00171 <=> D-Glucose + G00010 (R05980, EC 3.2.1.207). Catalysed by mannosyl-oligosaccharide alpha-1,3-glucosidase: GCS2alpha (141444366).
3. (Glc)1 (GlcNAc)2 (Man)9 (Asn)1 => (GlcNAc)2 (Man)9 (Asn)1. H2O + G00010 <=> D-Glucose + G00011 (R05981, EC 3.2.1.207). Catalysed by mannosyl-oligosaccharide alpha-1,3-glucosidase: GCS2alpha.
4. (GlcNAc)2 (Man)9 (Asn)1 => (GlcNAc)2 (Man)8 (Asn)1. Reaction R06722.
5. (GlcNAc)2 (Man)8 (Asn)1 => (GlcNAc)2 (Man)5 (Asn)1. G10694 + 3 H2O <=> G00012 + 3 D-Mannose (R12479, EC 3.2.1.113). Catalysed by mannosyl-oligosaccharide alpha-1,2-mannosidase: 141427343.

## Further reactions
* (GlcNAc)3 (Man)5 (Asn)1 => (GlcNAc)3 (Man)3 (Asn)1. G00013 + 2 H2O <=> G00014 + 2 alpha-D-Mannose (R05984, EC 3.2.1.114). Catalysed by alpha-mannosidase II: alpha-Man-IIa (141432766).
* (GlcNAc)4 (Man)3 (Asn)1 => (GlcNAc)5 (Man)3 (Asn)1. UDP-N-acetyl-D-glucosamine + G00015 <=> UDP + G00020 (R05987, EC 2.4.1.145). Catalysed by alpha-1,3-mannosylglycoprotein beta-1,4-N-acetylglucosaminyltransferase A/B: 141437871.
* (GlcNAc)4 (Man)3 (Asn)1 => Core fucose. GDP-L-fucose + G00015 <=> GDP + Core fucose (R05988, EC 2.4.1.68). Catalysed by glycoprotein 6-alpha-L-fucosyltransferase: FucT6 (141429541).
* (Glc)3 (GlcNAc)2 (Man)9 (PP-Dol)1 + Protein asparagine => Dolichyl diphosphate + (Glc)3 (GlcNAc)2 (Man)9 (Asn)1. Protein asparagine + G00008 <=> Dolichyl diphosphate + G00009 (R05976, EC 2.4.99.18). Catalysed by dolichyl-diphosphooligosaccharide---protein glycosyltransferase subunit 4: 141434664; dolichyl-diphosphooligosaccharide---protein glycosyltransferase: Stt3A (141431427), Stt3B (141432578); dolichyl-diphosphooligosaccharide---protein glycosyltransferase subunit 1 (ribophorin I): 141437551; dolichyl-diphosphooligosaccharide---protein glycosyltransferase subunit 2 (ribophorin II): OstDelta (141437807); dolichyl-diphosphooligosaccharide---protein glycosyltransferase subunit DAD1/OST2: Dad1 (141434609); dolichyl-diphosphooligosaccharide---protein glycosyltransferase subunit DDOST/WBP1: Ost48 (141428367); dolichyl-diphosphooligosaccharide---protein glycosyltransferase subunit MAGT1/TUSC3: 141445642, Ostgamma (141445643); oligosaccharyltransferase complex subunit OSTC: 141426388; transmembrane protein 258: kud (141434209); dolichyl-diphosphooligosaccharide--protein glycosyltransferase subunit KCP2: 141437759.
* GDP-mannose + Dolichyl phosphate => Dolichyl phosphate D-mannose. GDP-mannose + Dolichyl phosphate <=> GDP + Dolichyl phosphate D-mannose (R01009, EC 2.4.1.83). Catalysed by dolichol-phosphate mannosyltransferase subunit 3: 141427828.
* (GlcNAc)2 (Man)5 (Asn)1 => (GlcNAc)3 (Man)5 (Asn)1. UDP-N-acetyl-D-glucosamine + G00012 <=> UDP + G00013 (R05983, EC 2.4.1.101). Catalysed by alpha-1,3-mannosyl-glycoprotein beta-1,2-N-acetylglucosaminyltransferase: gly (141443563).
* Dolichyl diphosphate => Dolichyl phosphate. Dolichyl diphosphate + H2O <=> Dolichyl phosphate + Orthophosphate (R01004, EC 3.6.1.43). Catalysed by dolichyldiphosphatase: 141426523.
* Polyprenol => Dolichol. Dolichol + NADP+ <=> Polyprenol + NADPH + H+ (R12299, EC 1.3.1.94). Catalysed by 3-oxo-5-alpha-steroid 4-dehydrogenase 3 / polyprenol reductase: 141445440.
* ditrans,polycis-Polyprenal => Dolichal. Dolichal + NADP+ <=> ditrans,polycis-Polyprenal + NADPH + H+ (R13444, EC 1.3.1.94). Catalysed by 3-oxo-5-alpha-steroid 4-dehydrogenase 3 / polyprenol reductase: 141445440.

## Interactions and regulation (reference wiring, genes placed by orthology)
* Key: -> activation, -| inhibition, => induced expression, =| repressed expression, --- binding, -+- dissociation, ..> indirect effect, -/- lost interaction, ... state change.
* 141427343 [MAN1A_C] is linked to gly (relation type not given)

## Modules complete in this genome
* N-glycan precursor biosynthesis (M00055)
* N-glycosylation by oligosaccharyltransferase (M00072)
